Organism: Musa acuminata
Source: MapMan bin assignment (PLAZA 5.0)

Genes assigned to this bin (15):
Ma04_g34950, Ma07_g07830, Ma04_g38010, Ma04_g11070, Ma08_g18750, Ma03_g30940, Ma09_g09890, Ma02_g14750, Ma02_g23610, Ma11_g11550, Ma08_g31150, Ma05_g02520, Ma04_g38180, Ma07_g01080, Ma04_g03690

MapMan bin: RNA biosynthesis > transcriptional regulation > NF-Y transcription factor complex > component NF-YA
Identifier: 15.5.49.1
Parent bin: RNA biosynthesis > transcriptional regulation > NF-Y transcription factor complex
